Organism: Pisum sativum
Source: MapMan bin assignment (PLAZA 5.0)

Component (2):
Psat5g256560, Psat5g093200

Component UBN (2):
Psat5g084800, Psat6g040480

Component CABIN1 (1):
Psat0s3156g0040

MapMan bin: Chromatin organisation > histone chaperone activities > HIRA histone chaperone complex
Identifier: 12.2.3
Parent bin: Chromatin organisation > histone chaperone activities
Child terms with annotated genes: Chromatin organisation > histone chaperone activities > HIRA histone chaperone complex > component HIRA (2); Chromatin organisation > histone chaperone activities > HIRA histone chaperone complex > component UBN (2); Chromatin organisation > histone chaperone activities > HIRA histone chaperone complex > component CABIN1 (1)
